MapMan bin: Protein biosynthesis > organelle machinery > mitochondrial ribosome biogenesis > large ribosomal subunit proteome > component mL105
Species: Spirodela polyrhiza
Database: MapMan bin assignment (MapMan store resource 545)
Identifier: 17.6.1.2.41
Parent bin: Protein biosynthesis > organelle machinery > mitochondrial ribosome biogenesis > large ribosomal subunit proteome

Genes assigned to this bin (1):
- spipo23g0034500
